MapMan bin: Protein translocation > nucleus > nucleocytoplasmic transport > nuclear pore complex (NPC) > central subcomplex > nucleoporin (NUP54)
Species: Triticum turgidum
Database: MapMan bin assignment (PLAZA 5.0)
Identifier: 23.5.1.1.6.4
Parent bin: Protein translocation > nucleus > nucleocytoplasmic transport > nuclear pore complex (NPC) > central subcomplex

Genes assigned to this bin (2):
- TRITD2Bv1G099740
- TRITD2Av1G124160
